AGORA2 Loktanella vestfoldensis SMR4r: Vitamin B6 metabolism
Organism: Loktanella vestfoldensis SMR4r
9 reactions and 10 genes.
Reactions are grouped by the subsystem they have in other AGORA2 strains.

1. Erythrose 4-phosphate dehydrogenase, EC 1.2.1.72
   D-Erythrose 4-phosphate + H2O + NAD+ <=> 4-Phospho-D-erythronate + 2 H+ + NADH  (cytoplasm)
   Genes: LOKVESSMR4R_RS14800 or LOKVESSMR4R_RS09780 or LOKVESSMR4R_RS06040 or LOKVESSMR4R_RS06045

2. pyridoxine 5-phosphate synthase, EC 2.6.99.2
   3-Amino-2-oxopropyl phosphate + 1-deoxy-D-xylulose 5-phosphate => 2 H2O + H+ + Pyridoxine 5-phosphate + phosphate  (cytoplasm)
   Genes: LOKVESSMR4R_RS00940

3. Pyridoxine 5-Phosphate Oxidase, EC 1.4.3.5
   O2 + Pyridoxine 5-phosphate => Hydrogen peroxide + Pyridoxal 5-phosphate  (cytoplasm)
   Genes: LOKVESSMR4R_RS06225 or LOKVESSMR4R_RS11640

4. pyridoxine 5-phosphate oxidase (anaerboic, EC 1.4.3.5
   NAD+ + Pyridoxine 5-phosphate => H+ + NADH + Pyridoxal 5-phosphate  (cytoplasm)

5. Pyridoxine biosynthesis glutamine amidotransferase, EC 2.4.2.-
   Glyceraldehyde 3-phosphate + L-glutamine + D-ribulose 5-phosphate(2-) => L-glutamate + 3 H2O + H+ + phosphate + Pyridoxal 5-phosphate  (cytoplasm)

6. O-Phospho-4-hydroxy-L-threonine:2-oxoglutarate aminotransferase, EC 2.6.1.52
   L-glutamate + 2-Oxo-3-hydroxy-4-phosphobutanoate <=> 2-Oxoglutarate + O-Phospho-4-hydroxy-L-threonine  (cytoplasm)
   Genes: LOKVESSMR4R_RS01280

7. 4-Hydroxy-L-threonine synthase, EC 4.2.3.1
   H2O + O-Phospho-4-hydroxy-L-threonine => 4-Hydroxy-L-threonine + phosphate  (cytoplasm)
   Genes: LOKVESSMR4R_RS03435

8. NAD-dependent threonine 4-phosphate dehydrogenase, EC 1.1.1.262
   NAD+ + O-Phospho-4-hydroxy-L-threonine <=> 2-Amino-3-oxo-4-phosphonooxybutyrate + H+ + NADH  (cytoplasm)
   Genes: LOKVESSMR4R_RS08060

9. Pyridoxamine 5-Phosphate Oxidase, EC 1.4.3.5
   H2O + O2 + Pyridoxamine 5-phosphate => Hydrogen peroxide + Ammonium + Pyridoxal 5-phosphate  (cytoplasm)
   Genes: LOKVESSMR4R_RS06225 or LOKVESSMR4R_RS11640